Protein lipoylation via endogenous pathway in Betta splendens

Class: Protein modification. Proteins placed by automatic annotation (unreviewed entries).

Sub-pathway: protein N(6)-(lipoyl)lysine from octanoyl-[acyl-carrier-protein]
Step 1 of 2: lipoyl(octanoyl) transferase (EC 2.3.1.181). Genes: lipt2 (A0A6P7P1T2)
  octanoyl-[ACP] + L-lysyl-[protein] = N(6)-octanoyl-L-lysyl-[protein] + holo-[ACP] + H(+) [RHEA:17665]
Step 2 of 2: lipoyl synthase (EC 2.8.1.8). Genes: lias (A0A6P7MR03)
  [[Fe-S] cluster scaffold protein carrying a second [4Fe-4S](2+) cluster] + N(6)-octanoyl-L-lysyl-[protein] + 2 oxidized [2Fe-2S]-[ferredoxin] + 2 S-adenosyl-L-methionine + 4 H(+) = [[Fe-S] cluster scaffold protein] + N(6)-[(R)-dihydrolipoyl]-L-lysyl-[protein] + 4 Fe(3+) + 2 hydrogen sulfide + 2 5'-deoxyadenosine + 2 L-methionine + 2 reduced [2Fe-2S]-[ferredoxin] [RHEA:16585]
